# Dca20625 targets (part 3 of 4)

Organism: Dianthus caryophyllus
Source: PlantRegMap
Method: promoter scan with the factor's binding motif, no further support

Genes with the motif in their promoter, continued:
Dca35283, Dca17115, Dca58240, Dca15570, Dca61116, Dca8872, Dca44176, Dca32419, Dca20951, Dca61626, Dca20715, Dca45319, Dca52560, Dca24952, Dca19315, Dca59745, Dca12821, Dca8992, Dca20031, Dca25566, Dca250, Dca25055, Dca39770, Dca5227, Dca21175,
Dca53110, Dca60297, Dca42241, Dca62121, Dca32027, Dca10572, Dca57884, Dca47862, Dca4439, Dca23951, Dca22015, Dca46226, Dca37159, Dca42768, Dca31393, Dca46172, Dca15268, Dca33701, Dca5956, Dca32428, Dca56097, Dca54424, Dca17964, Dca60720, Dca29535,
Dca9075, Dca36659, Dca38122, Dca59355, Dca11156, Dca42021, Dca39626, Dca12849, Dca28970, Dca28947, Dca32904, Dca18970, Dca56364, Dca1897, Dca18093, Dca51433, Dca48132, Dca52371, Dca30366, Dca44734, Dca17678, Dca55627, Dca5789, Dca31692, Dca22977,
Dca18481, Dca60249, Dca46207, Dca39489, Dca565, Dca20437, Dca23515, Dca12519, Dca38077, Dca2065, Dca34197, Dca33638, Dca37087, Dca48570, Dca53423, Dca18632, Dca13537, Dca22789, Dca36025, Dca57270, Dca18418, Dca15941, Dca38565, Dca16009, Dca48257,
Dca50350, Dca30174, Dca16098, Dca16271, Dca1255, Dca62245, Dca13323, Dca51173, Dca40222, Dca41682, Dca57125, Dca22123, Dca39092, Dca48654, Dca30458, Dca39838, Dca15648, Dca15687, Dca57416, Dca20046, Dca10857, Dca36703, Dca32603, Dca34108, Dca35713,
Dca17205, Dca36531, Dca30622, Dca35682, Dca13035, Dca41828, Dca25139, Dca8831, Dca8313, Dca51148, Dca12943, Dca31645, Dca57395, Dca8902, Dca8796, Dca38753, Dca42879, Dca279, Dca44491, Dca3857, Dca59042, Dca40202, Dca31888, Dca53386, Dca11614,
Dca13423, Dca26314, Dca36927, Dca31460, Dca7215, Dca37819, Dca50503, Dca4535, Dca1170, Dca29890, Dca455, Dca18464, Dca26499, Dca54539, Dca43832, Dca9458, Dca49609, Dca61670, Dca50174, Dca49565, Dca8137, Dca27155, Dca31994, Dca52490, Dca60541,
Dca37920, Dca28289, Dca41952, Dca30895, Dca8624, Dca1498, Dca27223, Dca46957, Dca45024, Dca16088, Dca58369, Dca60867, Dca52182, Dca10506, Dca1037, Dca30302, Dca33886, Dca17686, Dca55125, Dca58953, Dca37680, Dca57887, Dca47822, Dca54672, Dca48981,
Dca57347, Dca45045, Dca31430, Dca9660, Dca12203, Dca3510, Dca16356, Dca21882, Dca60449, Dca43272, Dca19948, Dca36746, Dca43033, Dca49012, Dca36953, Dca7499, Dca57536, Dca31993, Dca3868, Dca22967, Dca31970, Dca28067, Dca30735, Dca20941, Dca3280,
Dca26436, Dca24202, Dca58612, Dca42608, Dca9302, Dca19228, Dca42885, Dca45512, Dca41631, Dca37092, Dca16527, Dca53146, Dca62334, Dca57504, Dca21693, Dca7014, Dca51499, Dca18819, Dca61899, Dca32313, Dca9921, Dca27794, Dca42945, Dca18187, Dca1879,
Dca54461, Dca52558, Dca6478, Dca31624, Dca44446, Dca55589, Dca8937, Dca51888, Dca419, Dca59328, Dca25090, Dca55420, Dca11399, Dca60934, Dca44538, Dca38630, Dca18149, Dca7775, Dca53061, Dca35696, Dca55410, Dca25959, Dca6271, Dca12674, Dca62005,
Dca62286, Dca3819, Dca16456, Dca48329, Dca20315, Dca15492, Dca51121, Dca37739, Dca28558, Dca52156, Dca6980, Dca5157, Dca1915, Dca12512, Dca13211, Dca57725, Dca19707, Dca33825, Dca49965, Dca53979, Dca7986, Dca3043, Dca53647, Dca25874, Dca34894,
Dca45733, Dca54353, Dca36832, Dca53108, Dca48183, Dca20665, Dca3814, Dca3021, Dca3105, Dca46970, Dca11426, Dca12282, Dca23448, Dca1462, Dca41059, Dca13880, Dca59535, Dca619, Dca48271, Dca45100, Dca11524, Dca17274, Dca61500, Dca47909, Dca49532,
Dca56346, Dca30640, Dca28614, Dca44484, Dca16706, Dca23424, Dca19809, Dca16906, Dca12437, Dca5541, Dca55766, Dca52363, Dca59424, Dca5678, Dca10310, Dca14231, Dca28371, Dca14064, Dca25303, Dca61591, Dca46369, Dca22079, Dca12755, Dca39357, Dca37892,
Dca27186, Dca43493, Dca649, Dca7349, Dca22010, Dca35579, Dca39001, Dca4587, Dca58995, Dca29245, Dca46787, Dca50679, Dca23070, Dca40854, Dca37365, Dca54674, Dca50202, Dca51218, Dca50420, Dca55088, Dca11674, Dca56253, Dca29008, Dca58851, Dca1765,
Dca3211, Dca29762, Dca47255, Dca60854, Dca6352, Dca38343, Dca27000, Dca40331, Dca15873, Dca13809, Dca42172, Dca53289, Dca50922, Dca20375, Dca26238, Dca6022, Dca46052, Dca45201, Dca52613, Dca27711, Dca23687, Dca43442, Dca20290, Dca18142, Dca46881,
Dca1620, Dca5583, Dca8927, Dca38176, Dca16543, Dca27735, Dca37081, Dca32648, Dca58701, Dca49277, Dca62438, Dca48181, Dca23282, Dca2434, Dca44908, Dca483, Dca29092, Dca18903, Dca29219, Dca23109, Dca36773, Dca4962, Dca5108, Dca62321, Dca27088,
Dca27985, Dca54996, Dca4097, Dca28647, Dca36347, Dca44779, Dca26231, Dca36037, Dca37494, Dca12378, Dca49949, Dca17802, Dca19104, Dca2690, Dca22416, Dca9137, Dca31904, Dca44344, Dca39950, Dca54042, Dca39014, Dca4570, Dca12418, Dca41375, Dca200,
Dca20043, Dca14463, Dca57203, Dca60597, Dca57092, Dca55001, Dca46923, Dca16586, Dca7353, Dca51592, Dca488, Dca61082, Dca49783, Dca37589, Dca43107, Dca45676, Dca32997, Dca47688, Dca41517, Dca15568, Dca41656, Dca50630, Dca43642, Dca20224, Dca61330,
Dca5794, Dca30763, Dca6982, Dca17122, Dca15559, Dca6262, Dca24329, Dca45466, Dca42110, Dca59167, Dca24449, Dca33459, Dca39614, Dca15112, Dca42944, Dca30701, Dca58064, Dca29988, Dca19107, Dca8028, Dca1259, Dca26725, Dca5302, Dca58827, Dca40575,
Dca50836, Dca29009, Dca11148, Dca30923, Dca9155, Dca58391, Dca55220, Dca16936, Dca15384, Dca55922, Dca12315, Dca38760, Dca11332, Dca417, Dca55984, Dca8031, Dca46116, Dca28274, Dca12263, Dca21229, Dca22208, Dca48661, Dca40288, Dca58022, Dca41729,
Dca46669, Dca27869, Dca42077, Dca28082, Dca30818, Dca34298, Dca12818, Dca31408, Dca42041, Dca62272, Dca26173, Dca9146, Dca35918, Dca36331, Dca21790, Dca43162, Dca49342, Dca57164, Dca30425, Dca47382, Dca48144, Dca51742, Dca35409, Dca40658, Dca10662,
Dca11948, Dca636, Dca26509, Dca47535, Dca1537, Dca47724, Dca29306, Dca6449, Dca13953, Dca27159, Dca47819, Dca25385, Dca41170, Dca12602, Dca14309, Dca51940, Dca12562, Dca17124, Dca31540, Dca5159, Dca10412, Dca7189, Dca60935, Dca22937, Dca1794,
Dca19236, Dca40232, Dca2894, Dca44088, Dca8738, Dca44501, Dca53707, Dca57112, Dca39389, Dca53876, Dca24803, Dca60111, Dca6073, Dca52013, Dca21970, Dca3574, Dca11833, Dca429, Dca2672, Dca4425, Dca54783, Dca43865, Dca18732, Dca31044, Dca10878,
Dca32915, Dca23658, Dca52351, Dca13862, Dca31443, Dca41500, Dca2719, Dca48962, Dca54047, Dca57871, Dca53526, Dca6348, Dca24816, Dca58247, Dca11032, Dca5175, Dca10360, Dca40947, Dca57216, Dca16991, Dca46884, Dca23264, Dca60054, Dca15666, Dca8351,
Dca39049, Dca32815, Dca24393, Dca58000, Dca27715, Dca61452, Dca4427, Dca20138, Dca21340, Dca38046, Dca7104, Dca8707, Dca17980, Dca7913, Dca52057, Dca57842, Dca6329, Dca57239, Dca17338, Dca28577, Dca33173, Dca34998, Dca61543, Dca28141, Dca25383,
Dca4438, Dca33928, Dca7830, Dca10347, Dca53875, Dca374, Dca34989, Dca25968, Dca36980, Dca41382, Dca53021, Dca52978, Dca4296, Dca38877, Dca1413, Dca30894, Dca9222, Dca6530, Dca4215, Dca1379, Dca24000, Dca35875, Dca13384, Dca10149, Dca41260,
Dca11089, Dca23655, Dca20094, Dca21243, Dca52797, Dca53714, Dca53442, Dca11320, Dca12300, Dca17023, Dca31702, Dca29396, Dca5791, Dca2340, Dca45578, Dca41158, Dca13246, Dca16564, Dca55355, Dca47665, Dca29191, Dca7688, Dca4422, Dca18528, Dca42211,
Dca53635, Dca19266, Dca46759, Dca46933, Dca57595, Dca24370, Dca15372, Dca17539, Dca38883, Dca25119, Dca17550, Dca8269, Dca30286, Dca45222, Dca62309, Dca16266, Dca24325, Dca10789, Dca9555, Dca59497, Dca38275, Dca7456, Dca42830, Dca41540, Dca53891,
Dca17641, Dca39609, Dca13900, Dca27604, Dca4214, Dca58002, Dca12492, Dca13549, Dca21224, Dca394, Dca53698, Dca40048, Dca46764, Dca5156, Dca20410, Dca47018, Dca21923, Dca17856, Dca3881, Dca47980, Dca48100, Dca30596, Dca2136, Dca52618, Dca46967,
Dca59847, Dca50021, Dca59525, Dca32870, Dca23203, Dca26205, Dca4731, Dca48623, Dca34146, Dca57629, Dca29321, Dca20559, Dca61680, Dca19150, Dca50205, Dca6337, Dca36041, Dca25095, Dca20718, Dca59690, Dca31788, Dca26716, Dca33863, Dca61337, Dca986,
Dca51385, Dca55646, Dca62478, Dca37296, Dca51967, Dca61598, Dca33751, Dca19248, Dca28277, Dca11006, Dca36378, Dca17152, Dca58919, Dca32006, Dca44980, Dca15554, Dca4264, Dca12142, Dca57844, Dca61466, Dca20726, Dca40301, Dca21702, Dca62393, Dca51832,
Dca53942, Dca58582, Dca36100, Dca11308, Dca58671, Dca54347, Dca28724, Dca49675, Dca49314, Dca4960, Dca14169, Dca31504, Dca41133, Dca44208, Dca34199, Dca60540, Dca14916, Dca43997, Dca24489, Dca42008, Dca25864, Dca56256, Dca17302, Dca21820, Dca40442,
Dca11749, Dca61335, Dca31411, Dca31261, Dca56069, Dca49393, Dca62362, Dca11562, Dca9827, Dca17744, Dca23484, Dca43630, Dca57555, Dca11281, Dca7771, Dca54355, Dca44521, Dca35658, Dca14989, Dca58757, Dca24978, Dca60912, Dca56756, Dca14377, Dca1726,
Dca1419, Dca48996, Dca42476, Dca59849, Dca40402, Dca58713, Dca15477, Dca37872, Dca43105, Dca23629, Dca28660, Dca41957, Dca47130, Dca9150, Dca49338, Dca51437, Dca25601, Dca55755, Dca8231, Dca50397, Dca53787, Dca43284, Dca47806, Dca19075, Dca26826,
Dca32665, Dca29133, Dca13733, Dca21219, Dca56175, Dca10091, Dca30548, Dca29758, Dca34633, Dca45196, Dca28552, Dca47213, Dca57333, Dca39565, Dca15265, Dca53990, Dca13739, Dca30257, Dca29878, Dca39988, Dca54310, Dca24072, Dca42911, Dca7391, Dca858,
Dca56882, Dca15992, Dca55942, Dca55904, Dca1603, Dca43626, Dca54280, Dca3763, Dca34490, Dca18036, Dca58347, Dca52973, Dca39223, Dca52568, Dca18796, Dca34527, Dca15771, Dca53730, Dca40186, Dca2624, Dca25632, Dca40657, Dca24451, Dca31400, Dca52127,
Dca60905, Dca43012, Dca32323, Dca5645, Dca47988, Dca8320, Dca56528, Dca47068, Dca7413, Dca42718, Dca18474, Dca35286, Dca52298, Dca61085, Dca22461, Dca37631, Dca13202, Dca39407, Dca60534, Dca55367, Dca60708, Dca46760, Dca59197, Dca31034, Dca6429,
Dca60628, Dca60472, Dca57382, Dca31445, Dca3991, Dca16217, Dca7923, Dca48657, Dca27539, Dca39202, Dca58553, Dca19361, Dca57782, Dca24902, Dca20597, Dca29028, Dca28367, Dca57165, Dca6828, Dca16383, Dca42561, Dca23746, Dca52203, Dca40539, Dca52381,
Dca48977, Dca55563, Dca49264, Dca16321, Dca33166, Dca52163, Dca10349, Dca41248, Dca61547, Dca38808, Dca18157, Dca8179, Dca17875, Dca50312, Dca16983, Dca20943, Dca17029, Dca19607, Dca39863, Dca43733, Dca36128, Dca40850, Dca15762, Dca8952, Dca39613,
Dca19267, Dca30801, Dca23683, Dca7625, Dca13267, Dca22654, Dca12706, Dca28725, Dca431, Dca27421, Dca37014, Dca44605, Dca14018, Dca31281, Dca33473, Dca53440, Dca497, Dca35602, Dca13009, Dca57596, Dca4921, Dca62158, Dca17062, Dca39298, Dca44987,
Dca49885, Dca62047, Dca56200, Dca3227, Dca26815, Dca15932, Dca12851, Dca27731, Dca15519, Dca15931, Dca60412, Dca15441, Dca5863, Dca8143, Dca55649, Dca44960, Dca53597, Dca34735, Dca21209, Dca31792, Dca31010, Dca58781, Dca48723, Dca55655, Dca29902,
Dca37284, Dca10311, Dca24366, Dca44050, Dca29911, Dca39312, Dca59229, Dca5217, Dca59615, Dca22334, Dca60173, Dca37622, Dca19877, Dca28149, Dca17129, Dca59183, Dca60836, Dca55899, Dca24961, Dca8848, Dca60681, Dca43971, Dca29957, Dca14400, Dca873,
Dca8700, Dca15607, Dca58063, Dca19632, Dca45736, Dca30668, Dca40346, Dca19474, Dca32995, Dca26187, Dca62190, Dca7081, Dca15042, Dca2822, Dca12759, Dca38873, Dca10036, Dca61039, Dca37186, Dca12539, Dca61092, Dca22086, Dca57946, Dca23934, Dca19614,
Dca1749, Dca58368, Dca55452, Dca50424, Dca48235, Dca14201, Dca51184, Dca26994, Dca8651, Dca54832, Dca36497, Dca13633, Dca58620, Dca24713, Dca4233, Dca56217, Dca313, Dca56501, Dca60904, Dca412, Dca41643, Dca36693, Dca10108, Dca8824, Dca56306,
Dca40690, Dca56447, Dca9325, Dca54083, Dca36607, Dca48639, Dca11705, Dca9330, Dca52654, Dca20248, Dca50360, Dca4428, Dca30655, Dca59573, Dca24344, Dca56100, Dca17231, Dca14598, Dca29923, Dca14509, Dca42613, Dca45265, Dca11883, Dca55350, Dca3796,
Dca9784, Dca55230, Dca15215, Dca6790, Dca1075, Dca55543, Dca37742, Dca13533, Dca44081, Dca5616, Dca31843, Dca37718, Dca28271, Dca33440, Dca1627, Dca7070, Dca41859, Dca13867, Dca22352, Dca46670, Dca14778, Dca25115, Dca24497, Dca46659, Dca7592,
Dca4627, Dca25688, Dca4868, Dca40477, Dca9476, Dca12059, Dca42851, Dca6928, Dca45822, Dca10180, Dca27195, Dca176, Dca47572, Dca24234, Dca11422, Dca19031, Dca50814, Dca56683, Dca29908, Dca53702, Dca34618, Dca41726, Dca59129, Dca36718, Dca11309,
Dca5692, Dca49813, Dca57999, Dca22904, Dca9539, Dca11889, Dca35245, Dca17668, Dca11842, Dca17531, Dca46388, Dca26468, Dca34498, Dca34533, Dca48685, Dca13189, Dca48978, Dca24080, Dca6714, Dca41434, Dca24209, Dca12968, Dca38591, Dca16721, Dca47138,
Dca40500, Dca91, Dca28206, Dca208, Dca44530, Dca886, Dca32696, Dca16521, Dca13751, Dca45133, Dca46128, Dca20650, Dca23844, Dca18601, Dca8825, Dca40839, Dca15881, Dca43168, Dca28507, Dca26203, Dca28053, Dca41051, Dca34973, Dca20773, Dca45941,
Dca34951, Dca49450, Dca42152, Dca34950, Dca53455, Dca57722, Dca58152, Dca36141, Dca40144, Dca29810, Dca17751, Dca29268, Dca55113, Dca27826, Dca52463, Dca32909, Dca53446, Dca2927, Dca43811, Dca35365, Dca6622, Dca8008, Dca43873, Dca39906, Dca19444,
Dca31697, Dca3507, Dca39823, Dca46339, Dca18314, Dca43285, Dca52822, Dca35011, Dca55928, Dca55917, Dca15744, Dca2782, Dca5573, Dca31197, Dca4321, Dca32158, Dca36855, Dca48760, Dca31853, Dca42207, Dca17553, Dca46185, Dca25791, Dca61040, Dca21703,
Dca20545, Dca16992, Dca31394, Dca10563, Dca35070, Dca27107, Dca46784, Dca34687, Dca16696, Dca15167, Dca37552, Dca30093, Dca10285, Dca25492, Dca24069, Dca30594, Dca31022, Dca18087, Dca18208, Dca20055, Dca16039, Dca41685, Dca54022, Dca32677, Dca46681,
Dca38634, Dca49525, Dca6334, Dca16622, Dca57141, Dca38483, Dca32629, Dca4585, Dca22748, Dca55118, Dca56219, Dca11897, Dca55910, Dca4726, Dca60981, Dca20271, Dca27473, Dca6216, Dca60810, Dca20748, Dca23136, Dca23353, Dca24012, Dca31471, Dca32046,
Dca6278, Dca2747, Dca62038, Dca11739, Dca60338, Dca59467, Dca54074, Dca10808, Dca31092, Dca61350, Dca24546, Dca60678, Dca47610, Dca52638, Dca10977, Dca5186, Dca59918, Dca12362, Dca16910, Dca36214, Dca48580, Dca45952, Dca47419, Dca44554, Dca4337,
Dca32731, Dca45745, Dca43692, Dca20040, Dca26367, Dca50515, Dca40223, Dca52373, Dca46818, Dca32890, Dca58377, Dca47253, Dca527, Dca486, Dca11312, Dca19697, Dca38716, Dca26078, Dca42955, Dca43438, Dca57808, Dca43302, Dca55256, Dca32085, Dca21643,
Dca18321, Dca21650, Dca25380, Dca56031, Dca58590, Dca19069, Dca16582, Dca9916, Dca40948, Dca2377, Dca47378, Dca19621, Dca27017, Dca28822, Dca51883, Dca50800, Dca51319, Dca40875, Dca36922, Dca12952, Dca17055, Dca26282, Dca41830, Dca27955, Dca19394,
Dca43497, Dca15189, Dca35547, Dca5845, Dca12608, Dca49602, Dca21981, Dca54566, Dca19198, Dca17370, Dca34534, Dca45038, Dca19350, Dca15318, Dca30099, Dca7714, Dca42016, Dca46342, Dca50584, Dca1560, Dca31186, Dca820, Dca21965, Dca2076, Dca54651,
Dca51403, Dca29111, Dca60740, Dca11126, Dca2171, Dca28202, Dca62489, Dca27324, Dca20721, Dca53112, Dca52338, Dca9579, Dca9003, Dca44754, Dca54322, Dca15662, Dca52906, Dca35133, Dca21976, Dca60364, Dca6971, Dca48658, Dca8588, Dca31825, Dca24404,
Dca40115, Dca46677, Dca40659, Dca2871, Dca5750, Dca19926, Dca28847, Dca57353, Dca31480, Dca55699, Dca20192, Dca197, Dca60451, Dca606, Dca950, Dca60129, Dca12802, Dca56620, Dca52056, Dca32479, Dca47626, Dca51036, Dca12328, Dca168, Dca12949,
Dca29847, Dca41606, Dca47870, Dca9353, Dca13061, Dca12591, Dca59572, Dca16685, Dca52034, Dca2965, Dca53100, Dca4822, Dca57853, Dca41742, Dca2611, Dca34992, Dca6151, Dca42215, Dca35183, Dca57398, Dca36078, Dca30323, Dca62574, Dca4657, Dca29302,
Dca47088, Dca35900, Dca28983, Dca38067, Dca15423, Dca36147, Dca46947, Dca19139, Dca42157, Dca45488, Dca6041, Dca9991, Dca34031, Dca26917, Dca24455, Dca27742, Dca16776, Dca28944, Dca59852, Dca23013, Dca56546, Dca3130, Dca41683, Dca10404, Dca22320,
Dca8193, Dca52394, Dca2248, Dca48384, Dca44943, Dca28354, Dca45058, Dca44189, Dca30997, Dca33490, Dca1322, Dca28499, Dca61, Dca28894, Dca40582, Dca58971, Dca23246, Dca20464, Dca37415, Dca31475, Dca58700, Dca11994, Dca30795, Dca46238, Dca9219,
Dca19795, Dca36866, Dca6497, Dca5213, Dca13079, Dca62400, Dca5469, Dca6366, Dca58210, Dca20659, Dca12394, Dca15501, Dca61737, Dca6490, Dca19898, Dca57405, Dca51615, Dca36816, Dca50793, Dca61468, Dca59131, Dca20141, Dca45315, Dca43836, Dca22302,
Dca6847, Dca34663, Dca19511, Dca60799, Dca21099, Dca12700, Dca14542, Dca51586, Dca40966, Dca33139, Dca42530, Dca39395, Dca59945, Dca25888, Dca21399, Dca37150, Dca42423, Dca49204, Dca52881, Dca34414, Dca54068, Dca16653, Dca39112, Dca51621, Dca56954,
Dca55502, Dca39542, Dca43496, Dca10978, Dca32830, Dca5709, Dca18858, Dca25832, Dca22234, Dca39310, Dca53216, Dca14962, Dca20067, Dca15513, Dca34566, Dca34089, Dca11264, Dca40630, Dca61657, Dca22001, Dca26929, Dca46992, Dca41101, Dca7650, Dca28922,
Dca43188, Dca24286, Dca17879, Dca38284, Dca15776, Dca43660, Dca45893, Dca53004, Dca57497, Dca37528, Dca20528, Dca21688, Dca28071, Dca17217, Dca18060, Dca45948, Dca33642, Dca14284, Dca20961, Dca7768, Dca22447, Dca26817, Dca48577, Dca53520, Dca46304,
Dca53122, Dca34868, Dca26247, Dca49952, Dca41257, Dca51208, Dca22550, Dca32827, Dca23864, Dca13785, Dca49659, Dca55902, Dca22528, Dca46143, Dca40940, Dca50760, Dca22198, Dca48351, Dca39012, Dca52029, Dca55032, Dca49693, Dca51863, Dca54475, Dca17304,
Dca34591, Dca61239, Dca45520, Dca57976, Dca11952, Dca5450, Dca35990, Dca27980, Dca58315, Dca49245, Dca33274, Dca52402, Dca14998, Dca19742, Dca53144, Dca30087, Dca52602, Dca19034, Dca54325, Dca52079, Dca31991, Dca60650, Dca19237, Dca39074, Dca48007,
Dca17161, Dca27948, Dca27198, Dca30563, Dca34651, Dca13462, Dca16733, Dca38393, Dca41012, Dca40493, Dca15805, Dca54679, Dca59111, Dca50225, Dca19086, Dca6474, Dca29038, Dca43937, Dca40124, Dca15521, Dca27161, Dca44959, Dca37864, Dca12497, Dca53668,
Dca26412, Dca24831, Dca13948, Dca45572, Dca10594, Dca17061, Dca18223, Dca60473, Dca10166, Dca48135, Dca42738, Dca52505, Dca14640, Dca37422, Dca38871, Dca45579, Dca52587, Dca45367, Dca51255, Dca62511, Dca18041, Dca22565, Dca4854, Dca61884, Dca52689,
Dca54023, Dca46113, Dca46243, Dca36736, Dca8644, Dca29542, Dca10403, Dca52898, Dca30338, Dca34231, Dca52691, Dca60974, Dca35920, Dca6760, Dca8710, Dca7701, Dca47058, Dca39646, Dca43881, Dca38864, Dca14508, Dca62555, Dca34778, Dca60277, Dca9038,
Dca50623, Dca42030, Dca34417, Dca44224, Dca59928, Dca37541, Dca38793, Dca15569, Dca13429, Dca52252, Dca55331, Dca52162, Dca35109, Dca17206, Dca57212, Dca26595, Dca14951, Dca12843, Dca22457, Dca10405, Dca52768, Dca40383, Dca45167, Dca62032, Dca1938,
Dca25215, Dca45126, Dca52412, Dca33846, Dca1201, Dca44033, Dca4980, Dca60598, Dca14974, Dca249, Dca32897, Dca43894, Dca30177, Dca61709, Dca2352, Dca50164, Dca27790, Dca27423, Dca16121, Dca8176, Dca43965, Dca10548, Dca27177, Dca50400, Dca14218,
Dca48550, Dca38899, Dca49276, Dca33090, Dca19417, Dca54454, Dca51809, Dca35099, Dca8481, Dca58603, Dca34621, Dca60529, Dca51258, Dca59751, Dca18893, Dca2557, Dca8459, Dca39239, Dca50355, Dca1067, Dca61970, Dca9642, Dca37765, Dca32981, Dca10590,
Dca44755, Dca3770, Dca13970, Dca5996, Dca6196, Dca23322, Dca11224, Dca48341, Dca13257, Dca23856, Dca16818, Dca53960, Dca60796, Dca5985, Dca14986, Dca59780, Dca57292, Dca59650, Dca28300, Dca43113, Dca15001, Dca47342, Dca34142, Dca43183, Dca45815,
Dca13090, Dca47231, Dca14013, Dca44871, Dca6541, Dca9663, Dca18266, Dca29565, Dca59912, Dca36863, Dca6206, Dca15681, Dca30187, Dca57276, Dca35216, Dca22509, Dca18977, Dca39185, Dca15786, Dca22760, Dca52312, Dca49651, Dca32930, Dca25725, Dca44619,
Dca53404, Dca34890, Dca21698, Dca2759, Dca159, Dca24883, Dca8284, Dca32899, Dca12980, Dca57638, Dca53062, Dca55751, Dca27145, Dca46237, Dca21949, Dca32526, Dca18558, Dca50801, Dca20269, Dca21710, Dca5436, Dca24510, Dca54141, Dca8702, Dca10987,
Dca38174, Dca47292, Dca14020, Dca50943, Dca43049, Dca28306, Dca57678, Dca41206, Dca5311, Dca13746, Dca53723, Dca49016, Dca43734, Dca29712, Dca57040, Dca41594, Dca46132, Dca11180, Dca8856, Dca6405, Dca49771, Dca25324, Dca55120, Dca47198, Dca39464,
Dca19660, Dca57839, Dca29097, Dca829, Dca17065, Dca5691, Dca14016, Dca25169, Dca38837, Dca49237, Dca12157, Dca14490, Dca48009, Dca56700, Dca50108, Dca47085, Dca36729, Dca50802, Dca17089, Dca20576, Dca53819, Dca56050, Dca25519, Dca11341, Dca35954,
Dca28565, Dca48249, Dca40316, Dca23468, Dca14601, Dca42087, Dca46184, Dca20054, Dca27010, Dca23939, Dca7247, Dca21765, Dca29080, Dca12855, Dca5644, Dca15711, Dca49681, Dca29895, Dca871, Dca15131, Dca19769, Dca31615, Dca28437, Dca16300, Dca13740,
Dca25342, Dca36403, Dca43193, Dca32274, Dca30239, Dca28876, Dca6162, Dca32101, Dca58542, Dca3976, Dca22862, Dca45554, Dca4209, Dca13737, Dca61645, Dca39944, Dca36267, Dca47309, Dca39441, Dca37914, Dca61222, Dca8686, Dca21796, Dca17165, Dca12914,
Dca11571, Dca27303, Dca37661, Dca20598, Dca18714, Dca7866, Dca40208, Dca53317, Dca10852, Dca1750, Dca13726, Dca45504, Dca61903, Dca2364, Dca61371, Dca8018, Dca32363, Dca14576, Dca6678, Dca1495, Dca28127, Dca25266, Dca25573, Dca18550, Dca13157,
Dca60428, Dca50624, Dca14822, Dca37767, Dca22002, Dca35915, Dca52292, Dca22589, Dca34578, Dca30531, Dca39941, Dca8186, Dca42610, Dca9878, Dca53546, Dca7419, Dca38572, Dca2947, Dca60196, Dca29834, Dca8468, Dca603, Dca21683, Dca21937, Dca25703,
Dca4132, Dca44163, Dca60125, Dca31222, Dca26407, Dca43866, Dca43274, Dca8535, Dca50295, Dca12130, Dca38815, Dca43320, Dca40370, Dca56617, Dca42320, Dca11566, Dca29395, Dca11196, Dca1502, Dca10151, Dca12995, Dca20093, Dca14170, Dca41481, Dca48674,
Dca35219, Dca60187, Dca30999, Dca17577, Dca1247, Dca62298, Dca16142, Dca9836, Dca13256, Dca42491, Dca956, Dca50791, Dca59727, Dca54097, Dca59617, Dca28747, Dca49229, Dca46247, Dca17249, Dca52284, Dca17195, Dca25110, Dca39564, Dca21959, Dca40737,
Dca6167, Dca22636, Dca57009, Dca45187, Dca32707, Dca37538, Dca23795, Dca38607, Dca40315, Dca29522, Dca53133, Dca49233, Dca30206, Dca28924, Dca29035, Dca52170, Dca8188, Dca14196, Dca30261, Dca23046, Dca24426, Dca17374, Dca61635, Dca43773, Dca11829,
Dca46919, Dca43679, Dca11279, Dca22795, Dca24490, Dca27026, Dca8140, Dca5492, Dca59341, Dca58100, Dca27178, Dca50823, Dca36287, Dca54402, Dca24331, Dca52556, Dca12185, Dca23821, Dca19269, Dca5371, Dca52187, Dca4611, Dca55229, Dca44214, Dca651,
Dca11043, Dca20891, Dca54599, Dca7611, Dca55379, Dca54718, Dca17888, Dca31192, Dca959, Dca31982, Dca7838, Dca50040, Dca43516, Dca44321, Dca46969, Dca26517, Dca18845, Dca55016, Dca6499, Dca24834, Dca16613, Dca20197, Dca38643, Dca20754, Dca37974,
Dca28464, Dca42422, Dca4836, Dca6614, Dca41919, Dca24498, Dca34696, Dca55643, Dca46054, Dca13939, Dca37600, Dca10867, Dca8741, Dca19994, Dca59730, Dca40321, Dca29475, Dca32601, Dca57193, Dca25482, Dca20228, Dca3875, Dca43648, Dca45970, Dca52555,
Dca44215, Dca31954, Dca58562, Dca55665, Dca32674, Dca9821, Dca36144, Dca43331, Dca54359, Dca55170, Dca56641, Dca12031, Dca52138, Dca52244, Dca46061, Dca29079, Dca25763, Dca53589, Dca61768, Dca19053, Dca23693, Dca42223, Dca53295, Dca32126, Dca120,
Dca25936, Dca26115, Dca54991, Dca26853, Dca47016, Dca33131, Dca2227, Dca61952, Dca16214, Dca49662, Dca9326, Dca15420, Dca2135, Dca10783, Dca6141, Dca56108, Dca27008, Dca54930, Dca25395, Dca39486, Dca50693, Dca53515, Dca30266, Dca12944, Dca4684,
Dca18520, Dca2321, Dca8209, Dca55671, Dca58959, Dca49981, Dca32929, Dca14738, Dca18286, Dca55343, Dca34236, Dca11406, Dca37911, Dca42431, Dca7389, Dca23489, Dca28079, Dca12158, Dca45594, Dca25257, Dca22291, Dca30465, Dca34105, Dca3323, Dca38129,
Dca19085, Dca55672, Dca53352, Dca59518, Dca29496, Dca1748, Dca45089, Dca12621, Dca48320, Dca48412, Dca21641, Dca62320, Dca45441, Dca32065, Dca8412, Dca48558, Dca56208, Dca45770, Dca61089, Dca53221, Dca30603, Dca40431, Dca54088, Dca40479, Dca16124,
Dca21241, Dca25149, Dca61487, Dca18590, Dca4336, Dca42962, Dca10270, Dca34702, Dca59993, Dca4175, Dca62195, Dca30413, Dca1360, Dca21312, Dca9437, Dca19797, Dca61516, Dca43339, Dca48569, Dca13408, Dca5101, Dca48449, Dca15494, Dca777, Dca5069,
Dca55173, Dca1444, Dca25196, Dca24382, Dca29197, Dca11702, Dca55507, Dca49957, Dca7742, Dca46395, Dca5604, Dca4712, Dca25429, Dca41270, Dca57388, Dca62346, Dca47081, Dca50553, Dca56922, Dca5437, Dca60850, Dca24247, Dca10107, Dca8829, Dca13964,
Dca58250, Dca36752, Dca49701, Dca3331, Dca58086, Dca43360, Dca62211, Dca59204, Dca56158, Dca35012, Dca40797, Dca10119, Dca19775, Dca9965, Dca54726, Dca46246, Dca22928, Dca11112, Dca7416, Dca44447, Dca36561, Dca9160, Dca33479, Dca10931, Dca43464,
Dca26470, Dca25172, Dca47168, Dca41832, Dca61656, Dca38495, Dca10199, Dca53985, Dca30340, Dca54690, Dca16247, Dca44886, Dca54894, Dca1530, Dca1784, Dca18685, Dca51182, Dca45361, Dca20996, Dca30449, Dca11022, Dca46652, Dca19866, Dca41817, Dca39531
